Clusters of the STRING functional association network
Organism: Methanocella conradii HZ254

Mixed, incl. MazG nucleotide pyrophosphohydrolase domain, and Amino acid permease: MTC_RS11575, Mtc_2318, MTC_RS11585, MTC_RS11590, MTC_RS11595
Mixed, incl. Major facilitator superfamily, and CASTOR, ACT domain: MTC_RS00875, tnp-7, MTC_RS05855, MTC_RS05860, MTC_RS06185, MTC_RS06190, MTC_RS06195, MTC_RS06200, MTC_RS06205, MTC_RS06210, MTC_RS06935, MTC_RS08555, MTC_RS09645, MTC_RS09650, MTC_RS09655, MTC_RS13390, MTC_RS10780, MTC_RS10785
Mixed, incl. Major facilitator superfamily, and LysE type translocator: tnp-7, MTC_RS06185, MTC_RS06190, MTC_RS06195, MTC_RS06200, MTC_RS06205, MTC_RS06210, MTC_RS06935, MTC_RS09645, MTC_RS09650, MTC_RS09655
Mixed, incl. MFS/sugar transport protein, and LysE type translocator: MTC_RS06185, MTC_RS06190, MTC_RS06195, MTC_RS06200, MTC_RS06205, MTC_RS06210
Mixed, incl. CASTOR, ACT domain, and Bacterial regulatory protein, arsR family: MTC_RS00875, MTC_RS05855, MTC_RS05860, MTC_RS08555, MTC_RS13390, MTC_RS10780, MTC_RS10785
Methane metabolism: mvhA-1, mvhG-1, MTC_RS00580, mer, fmdE, fmdB, fmdD, mfnB, mcrB, mcrD, mcrC, mcrG, mcrA, atw-1, mtrE, mtrD, mtrC, mtrB, mtrA-1, mtrF, mtrG, mtrH, MTC_RS04765, mtrA-2, frhB-1, frhG-1, frhA-1, MTC_RS05135, MTC_RS05140, MTC_RS05230, mch-1, frhB-3, hdrC-1, hdrB-1, hdrA1, MTC_RS07485, mtd, MTC_RS08660, atw-2, ftr, mch-2, fdhB, fdhA, frhA-2, frhD, frhG-2, frhB-2, fwdC, fwdA, fwdB, fwdD, mvhD-2, hdrA-2, hdrB-2, hdrC-2, fwdF, fwdG, mvhG-2, mvhA-2
Methanogenesis, and Oxidoreductase activity, acting on hydrogen as donor: mvhA-1, mvhG-1, mer, mcrB, mcrD, mcrC, mcrG, mcrA, atw-1, mtrE, mtrD, mtrC, mtrB, mtrA-1, mtrF, mtrG, mtrH, mtrA-2, frhB-1, frhG-1, frhA-1, frhB-3, hdrC-1, hdrB-1, hdrA1, atw-2, frhA-2, frhD, frhG-2, frhB-2, mvhD-2, hdrA-2, hdrB-2, hdrC-2, mvhG-2, mvhA-2
Methanogenesis, and Methyl coenzyme M reductase system, component A2: mvhA-1, mvhG-1, mcrB, mcrD, mcrC, mcrG, mcrA, atw-1, mtrE, mtrD, mtrC, mtrB, mtrA-1, mtrF, mtrG, mtrH, mtrA-2, hdrC-1, hdrB-1, hdrA1, atw-2, mvhD-2, hdrA-2, hdrB-2, hdrC-2, mvhG-2, mvhA-2
S-methyltransferase activity, and Alkylthioltransferase activity: mcrB, mcrD, mcrC, mcrG, mcrA, atw-1, mtrE, mtrD, mtrC, mtrB, mtrA-1, mtrF, mtrG, mtrH, mtrA-2, atw-2
Tetrahydromethanopterin S-methyltransferase activity: mtrE, mtrD, mtrC, mtrB, mtrA-1, mtrG, mtrH
Initiation factor, and Translational termination: MTC_RS00020, eif2g, erf1, tuf-1, eif2a, eif1a-1, rps19p, yciH, rps6e, eif2b
Alkylthioltransferase activity: mcrB, mcrD, mcrC, mcrG, mcrA
Mixed, incl. 4Fe-4S dicluster domain, and Methyl-viologen-reducing hydrogenase, delta subunit: mvhA-1, mvhG-1, hdrC-1, hdrB-1, hdrA1, mvhD-2, hdrA-2, hdrB-2, hdrC-2, mvhG-2, mvhA-2
Mixed, incl. CoB--CoM heterodisulfide reductase activity, and Pyridine nucleotide-disulphide oxidoreductase: mvhD-2, hdrA-2, hdrB-2, hdrC-2, mvhG-2, mvhA-2
Initiation factor, and Small ribosomal subunit: eif2g, eif2a, rps19p, rps6e, eif2b
Coenzyme F420 hydrogenase activity, and Coenzyme F420 hydrogenase, subunit gamma: frhB-1, frhG-1, frhA-1, frhA-2, frhD, frhG-2, frhB-2
Mixed, incl. Methanogenesis, from carbon dioxide, and Molybdopterin oxidoreductase: MTC_RS00580, fmdE, fmdB, fmdD, mfnB, MTC_RS04765, MTC_RS05135, MTC_RS05140, MTC_RS05230, mch-1, MTC_RS07485, mtd, MTC_RS08660, ftr, mch-2, fdhB, fdhA, fwdC, fwdA, fwdB, fwdD, fwdF, fwdG
Mixed, incl. Molybdopterin oxidoreductase, and Formylmethanofuran dehydrogenase, subunit D: fmdE, fmdB, fmdD, ftr, fdhB, fdhA, fwdC, fwdA, fwdB, fwdD, fwdF, fwdG
Mixed, incl. Formylmethanofuran dehydrogenase activity, and 4Fe-4S dicluster domain: ftr, fwdC, fwdA, fwdB, fwdD, fwdF, fwdG
Mixed, incl. ATP-grasp domain, and Cyclohydrolase (MCH): MTC_RS00580, mfnB, MTC_RS04765, MTC_RS05135, MTC_RS05140, MTC_RS05230, mch-1, MTC_RS07485, mtd, MTC_RS08660, mch-2
Mixed, incl. ATP-grasp domain, and Methanofuran metabolic process: MTC_RS00580, mfnB, MTC_RS04765, MTC_RS05135, MTC_RS05140
Mixed, incl. Lysylphosphatidylglycerol synthase TM region, and Oxidoreductase activity, acting on a sulfur group of donors: MTC_RS02380, MTC_RS02385, MTC_RS02390, hdrB-3, MTC_RS02410, MTC_RS02400
Mixed, incl. Protein export membrane protein, and Potassium ion transport: MTC_RS01275, MTC_RS01280, MTC_RS01285, MTC_RS01290, secF, secD, MTC_RS03315, MTC_RS03320, trkH, trkA, MTC_RS04720, MTC_RS04725, MTC_RS12650, mmp10, MTC_RS06385, MTC_RS09765, recJ-4
Mixed, incl. Protein export membrane protein, and Potassium ion transport: secF, secD, trkH, trkA, MTC_RS04720, MTC_RS04725, MTC_RS12650, mmp10, MTC_RS06385, MTC_RS09765, recJ-4
Mixed, incl. Protein export membrane protein, and Thiamine-phosphate kinase activity: secF, secD, mmp10, MTC_RS06385, MTC_RS09765, recJ-4
Mixed, incl. Potassium ion transport: trkH, trkA, MTC_RS04720, MTC_RS04725, MTC_RS12650
Mixed, incl. Porphyrin and chlorophyll metabolism, and P-type ATPase: cbiX, murD, cfbD, nifH-1, cbiA-1, mtxX, MTC_RS01175, MTC_RS02525, MTC_RS03500, MTC_RS04180, MTC_RS04185, MTC_RS04190, MTC_RS04810, MTC_RS04815, MTC_RS04820, larE, MTC_RS09220, MTC_RS09225, MTC_RS09230, MTC_RS09235, MTC_RS09240, mmp3, MTC_RS09255, MTC_RS09260, MTC_RS09265, MTC_RS09270, MTC_RS12295
Mixed, incl. Porphyrin and chlorophyll metabolism, and Uncharacterised ArCR, COG2043: cbiX, murD, cfbD, nifH-1, cbiA-1, mtxX, MTC_RS01175, MTC_RS02525, MTC_RS03500, MTC_RS04810, MTC_RS04815, MTC_RS04820, larE, MTC_RS09220, MTC_RS09225, MTC_RS09230, MTC_RS09235, MTC_RS09240, mmp3, MTC_RS12295
Mixed, incl. Porphyrin and chlorophyll metabolism, and Uncharacterised ArCR, COG2043: cbiX, murD, cfbD, nifH-1, cbiA-1, mtxX, MTC_RS01175, MTC_RS03500, MTC_RS09220, MTC_RS09225, MTC_RS09230, MTC_RS09235, MTC_RS09240, mmp3, MTC_RS12295
Mixed, incl. Methyl-coenzyme M reductase, protein C-like, and Uncharacterized protein conserved in archaea (DUF2102): MTC_RS09220, MTC_RS09225, MTC_RS09230, MTC_RS09235, MTC_RS09240, mmp3
Mixed, incl. NifH/frxC family, and Cobyrinic acid a,c-diamide synthase CbiA: cbiX, murD, cfbD, nifH-1, cbiA-1
Mixed, incl. Ribosome biogenesis, and Ribosomal protein L18e/L15P: rpl31e, aif6, rplX, rpl3p, MTC_RS07890, MTC_RS07895, rrmJ, cshA, map-2, rps8e, rpl18e, MTC_RS12095, MTC_RS12490
Mixed, incl. Regulation of transport, and Histidine biosynthesis protein: MTC_RS07455, MTC_RS07460, MTC_RS07465, MTC_RS07470, MTC_RS07475, Mtc_1503
Mostly uncharacterized, incl. PAC2 family, and HydE/PylB-like: MTC_RS08015, MTC_RS08020, MTC_RS08025, MTC_RS11050, MTC_RS11055, MTC_RS11060, MTC_RS11530, MTC_RS11535, MTC_RS11540, MTC_RS11700, MTC_RS11705
Mixed, incl. HydE/PylB-like, and MTH865-like family: MTC_RS08015, MTC_RS08020, MTC_RS08025, MTC_RS11050, MTC_RS11055, MTC_RS11060
Mixed, incl. Ribosome binding, and Ribosomal protein L18e/L15P: rpl31e, aif6, rplX, rpl3p, rrmJ, rpl18e
Mixed, incl. PAC2 family, and Response to starvation: MTC_RS11530, MTC_RS11535, MTC_RS11540, MTC_RS11700, MTC_RS11705
Mixed, incl. Endonuclease III-like, iron-sulphur cluster loop motif, and Haloacid dehalogenase-like hydrolase: MTC_RS02455, MTC_RS02460, MTC_RS02465, MTC_RS02470, MTC_RS02475
Mixed, incl. Queuosine metabolic process, and GTP cyclohydrolase MptA: mptA-1, MTC_RS03940, nrdD, nrdG, mptA-2, MTC_RS05620, MTC_RS05625, queC, MTC_RS05635, queE, queD, cyaB
Queuosine metabolic process, and Ribbon-helix-helix: MTC_RS05625, queC, MTC_RS05635, queE, queD
